7,8-dihydroneopterin triphosphate biosynthesis in Mycolicibacterium holsaticum

Class: Cofactor biosynthesis. Proteins placed by automatic annotation (unreviewed entries).

Sub-pathway: 7,8-dihydroneopterin triphosphate from GTP
Step 1 of 1: GTP cyclohydrolase I (EC 3.5.4.16). Genes: folE (BHQ17_26140, A0A1E3R486), folE (BHQ17_23000, A0A1E3R6I0), folE (BHQ17_14255, A0A1E3RTE3)
  GTP + H2O = 7,8-dihydroneopterin 3'-triphosphate + formate + H(+) [RHEA:17473]
